Organism: Manihot esculenta
Source: MapMan bin assignment (MapMan store resource 540)

Subunit alpha (1):
LOC110626489

Subunit beta (3):
LOC110601812, LOC110630906, LOC110611762

MapMan bin: Photosynthesis > calvin cycle > ribulose-1,5-bisphosphat carboxylase/oxygenase (RuBisCo) activity > RuBisCo assembly > CPN60 chaperonin heterodimer
Identifier: 1.2.1.2.1
Parent bin: Photosynthesis > calvin cycle > ribulose-1,5-bisphosphat carboxylase/oxygenase (RuBisCo) activity > RuBisCo assembly
Child terms with annotated genes: Photosynthesis > calvin cycle > ribulose-1,5-bisphosphat carboxylase/oxygenase (RuBisCo) activity > RuBisCo assembly > CPN60 chaperonin heterodimer > subunit alpha (1); Photosynthesis > calvin cycle > ribulose-1,5-bisphosphat carboxylase/oxygenase (RuBisCo) activity > RuBisCo assembly > CPN60 chaperonin heterodimer > subunit beta (3)
